Organism: Gelatoporia subvermispora B. Proteins placed by automatic annotation (unreviewed entries).

Other members. Genes: CERSUDRAFT_116534 (M2R9B5)

Pathway: D-erythroascorbate biosynthesis (cofactor biosynthesis) in Gelatoporia subvermispora B.
